Novobiocin biosynthesis - Agathobacter rectalis ATCC 33656
KEGG pathway ere00401
Organism: Agathobacter rectalis ATCC 33656 (Prokaryotes > Bacteria > Clostridia > Agathobacter)
Projected from a reference pathway through KEGG orthologs, so not all of it need apply to this organism.
Class: Metabolism > Biosynthesis of other secondary metabolites

Reactions
L-Tyrosine <=> 3-(4-Hydroxyphenyl)pyruvate. L-Tyrosine + 2-Oxoglutarate <=> 3-(4-Hydroxyphenyl)pyruvate + L-Glutamate (R00734, EC 2.6.1.1, 2.6.1.9). Catalysed by histidinol-phosphate aminotransferase: EUBREC_1390; aspartate aminotransferase: EUBREC_0560.
Prephenate => 3-(4-Hydroxyphenyl)pyruvate. Prephenate + NAD+ <=> 3-(4-Hydroxyphenyl)pyruvate + CO2 + NADH + H+ (R01728, EC 1.3.1.12). Catalysed by prephenate dehydrogenase: EUBREC_1979.
